# EVA1B
Organism: Homo sapiens
Evidence: text mining, prediction, high-throughput screens or automatic expansion of pathway diagrams; not curated as such by hand
Identifier: Q9NVM1
Protein name: Protein eva-1 homolog B

Text-mined or predicted regulation:
1. E2F4 (Transcription factor E2F4) regulates transcription of EVA1B [PAZAR, DoRothEA confidence D; PMID 21247883]
2. Transcription factors without a cited paper, each regulates transcription of EVA1B: EGR1, ZNF263 [PAZAR, DoRothEA confidence D]; EP300 [ENCODE-distal]; MBD2 [HOCOMOCO, ReMap, DoRothEA confidence C]; PRDM14 [PAZAR, ReMap, DoRothEA confidence B]